Menaquinone biosynthesis in Pseudomonas brassicae

Class: Quinol/quinone metabolism. Proteins placed by automatic annotation (unreviewed entries).

Sub-pathway: menaquinol from 1,4-dihydroxy-2-naphthoate
Step 2 of 2: demethylmenaquinone methyltransferase (EC 2.1.1.163); 2-methoxy-6-polyprenyl-1,4-benzoquinol methylase (EC 2.1.1.201). Genes: ubiE (G3436_24960, A0A6B3NX87)
  a 2-demethylmenaquinol + S-adenosyl-L-methionine = a menaquinol + S-adenosyl-L-homocysteine + H(+) [RHEA:42640]
  a 2-methoxy-6-(all-trans-polyprenyl)benzene-1,4-diol + S-adenosyl-L-methionine = a 5-methoxy-2-methyl-3-(all-trans-polyprenyl)benzene-1,4-diol + S-adenosyl-L-homocysteine + H(+) [RHEA:28286]
